# Cell cycle organisation > mitosis and meiosis > meiotic recombination

Organism: Hordeum vulgare
Source: MapMan bin assignment (PLAZA 5.0)

Cell cycle organisation > mitosis and meiosis > meiotic recombination > meiotic initiation (6):
- Horvu_MOREX_5H01G151300
- Horvu_MOREX_4H01G050100
- Horvu_MOREX_2H01G451500
- Horvu_MOREX_2H01G017600
- Horvu_MOREX_5H01G705000
- Horvu_MOREX_5H01G447800

Cell cycle organisation > mitosis and meiosis > meiotic recombination > meiotic double strand break initiation (10):
Horvu_MOREX_2H01G401200 Horvu_MOREX_2H01G469600 Horvu_MOREX_4H01G523000 Horvu_MOREX_5H01G261300 Horvu_MOREX_5H01G568200 Horvu_MOREX_6H01G141500 Horvu_MOREX_7H01G353300 Horvu_MOREX_7H01G401300 Horvu_MOREX_7H01G569900 Horvu_MOREX_7H01G727300

Cell cycle organisation > mitosis and meiosis > meiotic recombination > meiotic double strand break processing (7):
- Horvu_MOREX_2H01G724800
- Horvu_MOREX_7H01G497200
- Horvu_MOREX_7H01G285900
- Horvu_MOREX_5H01G129300
- Horvu_MOREX_1H01G271100
- Horvu_MOREX_7H01G285600
- Horvu_MOREX_3H01G150200

Cell cycle organisation > mitosis and meiosis > meiotic recombination > DNA strand exchange (22):
Horvu_MOREX_1H01G135600 Horvu_MOREX_2H01G095400 Horvu_MOREX_2H01G211900 Horvu_MOREX_2H01G278600 Horvu_MOREX_2H01G464200 Horvu_MOREX_3H01G034600 Horvu_MOREX_3H01G098200 Horvu_MOREX_3H01G110600 Horvu_MOREX_3H01G195800 Horvu_MOREX_3H01G228200 Horvu_MOREX_3H01G240600 Horvu_MOREX_4H01G045200 Horvu_MOREX_4H01G366600 Horvu_MOREX_4H01G385700 Horvu_MOREX_5H01G209500 Horvu_MOREX_5H01G221400 Horvu_MOREX_5H01G296300 Horvu_MOREX_6H01G286800 Horvu_MOREX_6H01G350900 Horvu_MOREX_6H01G508200 Horvu_MOREX_6H01G601800 Horvu_MOREX_7H01G596000

Cell cycle organisation > mitosis and meiosis > meiotic recombination > meiotic crossover (32):
- Horvu_MOREX_2H01G266000
- Horvu_MOREX_2H01G708600
- Horvu_MOREX_7H01G451900
- Horvu_MOREX_4H01G123000
- Horvu_MOREX_2H01G498200
- Horvu_MOREX_1H01G425900
- Horvu_MOREX_2H01G475700
- Horvu_MOREX_2H01G213700
- Horvu_MOREX_3H01G271700
- Horvu_MOREX_2H01G500900
- Horvu_MOREX_3H01G647500
- Horvu_MOREX_6H01G359700
- Horvu_MOREX_2H01G425000
- Horvu_MOREX_4H01G461700
- Horvu_MOREX_2H01G357800
- Horvu_MOREX_5H01G519000
- Horvu_MOREX_2H01G085500
- Horvu_MOREX_5H01G180300
- Horvu_MOREX_4H01G267800
- Horvu_MOREX_2H01G453800
- Horvu_MOREX_4H01G485900
- Horvu_MOREX_7H01G146400
- Horvu_MOREX_5H01G472900
- Horvu_MOREX_4H01G130200
- Horvu_MOREX_6H01G264500
- Horvu_MOREX_4H01G026300
- Horvu_MOREX_3H01G253400
- Horvu_MOREX_2H01G419600
- Horvu_MOREX_2H01G708400
- Horvu_MOREX_2H01G216900
- Horvu_MOREX_3H01G560600
- Horvu_MOREX_4H01G428000

Cell cycle organisation > mitosis and meiosis > meiotic recombination > meiotic exit (3):
- Horvu_MOREX_5H01G525900
- Horvu_MOREX_7H01G420700
- Horvu_MOREX_5H01G494000

Identifier: 13.3.5
Parent bin: Cell cycle organisation > mitosis and meiosis
Child terms with annotated genes: Cell cycle organisation > mitosis and meiosis > meiotic recombination > meiotic initiation (6); Cell cycle organisation > mitosis and meiosis > meiotic recombination > meiotic double strand break initiation (10); Cell cycle organisation > mitosis and meiosis > meiotic recombination > meiotic double strand break processing (7); Cell cycle organisation > mitosis and meiosis > meiotic recombination > DNA strand exchange (22); Cell cycle organisation > mitosis and meiosis > meiotic recombination > meiotic crossover (32); Cell cycle organisation > mitosis and meiosis > meiotic recombination > meiotic exit (3)
